Pathway: Amino sugar and nucleotide sugar metabolism - Pseudomonas zeae
KEGG pathway pze00520
Organism: Pseudomonas zeae (Prokaryotes > Bacteria > other Gammaproteobacteria > Pseudomonas)
The steps and any description are KEGG's general ones. This genome's genes are matched to them by orthology.
Class: Metabolism > Glycan biosynthesis and metabolism

[UDP-MurNAc biosynthesis, Fru-6P => UDP-MurNAc (module M00995, complete in this genome)]
Step 1: D-Fructose 6-phosphate => D-Glucosamine 6-phosphate. L-Glutamine + D-Fructose 6-phosphate <=> L-Glutamate + D-Glucosamine 6-phosphate (R00768, EC 2.6.1.16). Catalysed by glutamine---fructose-6-phosphate transaminase (isomerizing): glmS (HU754_000935), HU754_006550.
Step 2: D-Glucosamine 6-phosphate <=> alpha-D-Glucosamine 1-phosphate. alpha-D-Glucosamine 1-phosphate <=> D-Glucosamine 6-phosphate (R02060, EC 5.4.2.10). Catalysed by phosphoglucosamine mutase: glmM (HU754_005310).
Step 3: alpha-D-Glucosamine 1-phosphate => N-Acetyl-alpha-D-glucosamine 1-phosphate. Acetyl-CoA + alpha-D-Glucosamine 1-phosphate <=> CoA + N-Acetyl-alpha-D-glucosamine 1-phosphate (R05332, EC 2.3.1.157). Catalysed by bifunctional UDP-N-acetylglucosamine pyrophosphorylase / glucosamine-1-phosphate N-acetyltransferase: glmU (HU754_000945).
Step 4: N-Acetyl-alpha-D-glucosamine 1-phosphate => UDP-N-acetyl-alpha-D-glucosamine. UTP + N-Acetyl-alpha-D-glucosamine 1-phosphate <=> Diphosphate + UDP-N-acetyl-alpha-D-glucosamine (R00416, EC 2.7.7.23). Catalysed by bifunctional UDP-N-acetylglucosamine pyrophosphorylase / glucosamine-1-phosphate N-acetyltransferase: glmU.
Step 5: UDP-N-acetyl-alpha-D-glucosamine => UDP-N-acetyl-3-(1-carboxyvinyl)-D-glucosamine. Phosphoenolpyruvate + UDP-N-acetyl-alpha-D-glucosamine <=> UDP-N-acetyl-3-(1-carboxyvinyl)-D-glucosamine + Orthophosphate (R00660, EC 2.5.1.7). Catalysed by UDP-N-acetylglucosamine 1-carboxyvinyltransferase: murA (HU754_005800).
Step 6: UDP-N-acetyl-3-(1-carboxyvinyl)-D-glucosamine => UDP-N-acetylmuramate. UDP-N-acetylmuramate + NAD+ <=> UDP-N-acetyl-3-(1-carboxyvinyl)-D-glucosamine + NADH + H+ (R03191, EC 1.3.1.98). Catalysed by UDP-N-acetylmuramate dehydrogenase: murB (HU754_022020). Alternatively: UDP-N-acetylmuramate + NADP+ <=> UDP-N-acetyl-3-(1-carboxyvinyl)-D-glucosamine + NADPH + H+ (R03192, EC 1.3.1.98). Catalysed by UDP-N-acetylmuramate dehydrogenase: murB.

[UDP-MurNAc biosynthesis, anhMurNAc => UDP-MurNAc (module M00996, complete in this genome)]
Step 1: 1,6-Anhydro-N-acetyl-beta-muramate => N-Acetylmuramic acid 6-phosphate. ATP + 1,6-Anhydro-N-acetyl-beta-muramate + H2O <=> ADP + N-Acetylmuramic acid 6-phosphate (R12755, EC 2.7.1.170). Catalysed by anhydro-N-acetylmuramic acid kinase: HU754_027265.
Step 2: N-Acetylmuramic acid 6-phosphate => N-Acetylmuramate. N-Acetylmuramic acid 6-phosphate + H2O <=> N-Acetylmuramate + Orthophosphate (R11785, EC 3.1.3.105). Catalysed by N-acetyl-D-muramate 6-phosphate phosphatase: mupP (HU754_021580).
Step 3: N-Acetylmuramate => N-Acetylmuramic acid alpha-1-phosphate. N-Acetylmuramate + ATP <=> N-Acetylmuramic acid alpha-1-phosphate + ADP (R11024, EC 2.7.1.221). Catalysed by N-acetylmuramate 1-kinase: HU754_027415.
Step 4: N-Acetylmuramic acid alpha-1-phosphate => UDP-N-acetylmuramate. N-Acetylmuramic acid alpha-1-phosphate + UTP <=> UDP-N-acetylmuramate + Diphosphate (R11025, EC 2.7.7.99). Catalysed by N-acetyl-alpha-D-muramate 1-phosphate uridylyltransferase: HU754_027410.

[UDP-Glc biosynthesis, Glc => UDP-Glc (module M00549, complete in this genome)]
Step 1: alpha-D-Glucose => alpha-D-Glucose 6-phosphate. ATP + alpha-D-Glucose <=> ADP + alpha-D-Glucose 6-phosphate (R01786, EC 2.7.1.2). Catalysed by glucokinase: HU754_023090.
Step 2: alpha-D-Glucose 6-phosphate <=> D-Glucose 1-phosphate. D-Glucose 1-phosphate <=> alpha-D-Glucose 6-phosphate (R00959, EC 5.4.2.2). Catalysed by phosphoglucomutase: pgm (HU754_013975); phosphomannomutase / phosphoglucomutase: HU754_000145.
Step 3: D-Glucose 1-phosphate <=> UDP-glucose. UTP + D-Glucose 1-phosphate <=> Diphosphate + UDP-glucose (R00289, EC 2.7.7.9). Catalysed by UTP--glucose-1-phosphate uridylyltransferase: galU (HU754_013480), galU (HU754_020415).

[GDP-Man biosynthesis, Fru-6P => GDP-Man (module M01000, complete in this genome)]
Step 1: D-Fructose 6-phosphate <=> D-Mannose 6-phosphate. D-Mannose 6-phosphate <=> D-Fructose 6-phosphate (R00772, EC 5.3.1.8). Catalysed by mannose-1-phosphate guanylyltransferase / mannose-6-phosphate isomerase: HU754_000890, HU754_006215.
Step 2: D-Mannose 6-phosphate <=> D-Mannose 1-phosphate (R01818, EC 5.4.2.8). Catalysed by phosphomannomutase / phosphoglucomutase: HU754_000145.
Step 3: D-Mannose 1-phosphate <=> GDP-mannose. GTP + D-Mannose 1-phosphate <=> Diphosphate + GDP-mannose (R00885, EC 2.7.7.13). Catalysed by mannose-1-phosphate guanylyltransferase / mannose-6-phosphate isomerase: HU754_000890, HU754_006215.

[UDP-GlcA/GalA biosynthesis, UDP-Glc => UDP-GlcA => UDP-GalA (module M00999, complete in this genome)]
Step 1: UDP-glucose => UDP-glucuronate. UDP-glucose + H2O + 2 NAD+ <=> UDP-glucuronate + 2 NADH + 2 H+ (R00286, EC 1.1.1.22). Catalysed by UDPglucose 6-dehydrogenase: HU754_015395, HU754_018865.
Step 2: UDP-glucuronate <=> UDP-D-galacturonate (R01385, EC 5.1.3.6). Catalysed by UDP-glucuronate 4-epimerase: HU754_018870.

[Further reactions]
UDP-glucose <=> UDP-alpha-D-galactose (R00291, EC 5.1.3.2). Catalysed by UDP-glucose 4-epimerase: galE (HU754_020410), HU754_026875.
Chitin => N-Acetyl-D-glucosamine. Chitin + H2O <=> N-Acetyl-D-glucosamine + Chitin (R01206, EC 3.2.1.14). Catalysed by chitinase: HU754_011670.
N-Acetyl-D-glucosamine 6-phosphate => D-Glucosamine 6-phosphate. N-Acetyl-D-glucosamine 6-phosphate + H2O <=> D-Glucosamine 6-phosphate + Acetate (R02059, EC 3.5.1.25). Catalysed by N-acetylglucosamine-6-phosphate deacetylase: nagA (HU754_006555).
N-Acetyl-D-glucosamine => N-Acetyl-D-glucosamine 6-phosphate. Protein N(pi)-phospho-L-histidine + N-Acetyl-D-glucosamine <=> Protein histidine + N-Acetyl-D-glucosamine 6-phosphate (R05199, EC 2.7.1.193). Catalysed by N-acetylglucosamine PTS system EIICBA or EIICB component: nagE (HU754_006540).
N-Acetyl-D-glucosamine => N-Acetyl-alpha-D-glucosamine 1-phosphate. N-Acetyl-D-glucosamine + ATP <=> N-Acetyl-alpha-D-glucosamine 1-phosphate + ADP (R08968, EC 2.7.1.162, 2.7.1.-). Catalysed by N-acetylmuramate 1-kinase: HU754_027415.
Chitin => Chitobiose. Chitin + H2O <=> Chitobiose + Chitin (R02334, EC 3.2.1.14). Catalysed by chitinase: HU754_011670.
Chitobiose => N-Acetyl-D-glucosamine. Chitobiose + H2O <=> 2 N-Acetyl-D-glucosamine (R00022, EC 3.2.1.52). Catalysed by beta-N-acetylhexosaminidase: nagZ (HU754_020595).
alpha-D-Glucose 6-phosphate <=> beta-D-Fructose 6-phosphate (R02740, EC 5.3.1.9). Catalysed by glucose-6-phosphate isomerase: pgi (HU754_025555).
alpha-D-Glucose 6-phosphate <=> D-Fructose 6-phosphate (R13199, EC 5.3.1.9). Catalysed by glucose-6-phosphate isomerase: pgi.
D-Glucose 1-phosphate <=> CDP-glucose. CTP + D-Glucose 1-phosphate <=> Diphosphate + CDP-glucose (R00956, EC 2.7.7.33). Catalysed by glucose-1-phosphate cytidylyltransferase: rfbF (HU754_009100).
D-Glucose 1-phosphate => dTDP-glucose. dTTP + D-Glucose 1-phosphate <=> Diphosphate + dTDP-glucose (R02328, EC 2.7.7.24). Catalysed by glucose-1-phosphate thymidylyltransferase: rfbA (HU754_021490).
GDP-mannose => GDP-D-mannuronate. GDP-mannose + H2O + 2 NAD+ <=> GDP-D-mannuronate + 2 NADH + 2 H+ (R00880, EC 1.1.1.132). Catalysed by GDP-mannose 6-dehydrogenase: HU754_006270.
D-Fructose => D-Fructose 6-phosphate. ATP + D-Fructose <=> ADP + D-Fructose 6-phosphate (R00760, EC 2.7.1.4). Catalysed by fructokinase: HU754_013765.

[Modules complete in this genome]
UDP-Glc biosynthesis, Glc => UDP-Glc (M00549)
UDP-GlcNAc biosynthesis, prokaryotes, Fru-6P => UDP-GlcNAc (M00909)
UDP-MurNAc biosynthesis, Fru-6P => UDP-MurNAc (M00995)
UDP-GlcA/GalA biosynthesis, UDP-Glc => UDP-GlcA => UDP-GalA (M00999)
UDP-MurNAc biosynthesis, anhMurNAc => UDP-MurNAc (M00996)
GDP-Man biosynthesis, Fru-6P => GDP-Man (M01000)
